Organism: Beta vulgaris
Source: MapMan bin assignment (PLAZA 5.0)

Genes assigned to this bin (1):
- EL10Ac7g16070

MapMan bin: Protein biosynthesis > mRNA quality control > Exon Junction complex (EJC) > peripheral components > component SRm160
Identifier: 17.3.1.2.2
Parent bin: Protein biosynthesis > mRNA quality control > Exon Junction complex (EJC) > peripheral components
